Organism: Vibrio eleionomae. Proteins placed by automatic annotation (unreviewed entries).

Sub-pathway: IMP from 5-formamido-1-(5-phospho-D-ribosyl)imidazole-4-carboxamide
Step 1 of 1: IMP cyclohydrolase (EC 3.5.4.10); phosphoribosylaminoimidazolecarboxamide formyltransferase (EC 2.1.2.3). Genes: purH (F9817_13645, A0A7X4RV74)
  IMP + H2O = 5-formamido-1-(5-phospho-D-ribosyl)imidazole-4-carboxamide [RHEA:18445]
  (6R)-10-formyltetrahydrofolate + 5-amino-1-(5-phospho-beta-D-ribosyl)imidazole-4-carboxamide = 5-formamido-1-(5-phospho-D-ribosyl)imidazole-4-carboxamide + (6S)-5,6,7,8-tetrahydrofolate [RHEA:22192]

Sub-pathway: N(1)-(5-phospho-D-ribosyl)glycinamide from 5-phospho-alpha-D-ribose 1-diphosphate
Step 1 of 2: amidophosphoribosyltransferase (EC 2.4.2.14). Genes: purF (F9817_09405, A0A7X4RUS4)
  5-phospho-beta-D-ribosylamine + L-glutamate + diphosphate = 5-phospho-alpha-D-ribose 1-diphosphate + L-glutamine + H2O [RHEA:14905]
Step 2 of 2: phosphoribosylamine--glycine ligase (EC 6.3.4.13). Genes: purD (F9817_13650, A0A7X4RVK2)
  5-phospho-beta-D-ribosylamine + glycine + ATP = N(1)-(5-phospho-beta-D-ribosyl)glycinamide + ADP + phosphate + H(+) [RHEA:17453]

Sub-pathway: N(2)-formyl-N(1)-(5-phospho-D-ribosyl)glycinamide from N(1)-(5-phospho-D-ribosyl)glycinamide (10-formyl THF route)
Step 1 of 1: phosphoribosylglycinamide formyltransferase 1 (EC 2.1.2.2). Genes: purN (F9817_00275, A0A7X4RSL7)
  N(1)-(5-phospho-beta-D-ribosyl)glycinamide + (6R)-10-formyltetrahydrofolate = N(2)-formyl-N(1)-(5-phospho-beta-D-ribosyl)glycinamide + (6S)-5,6,7,8-tetrahydrofolate + H(+) [RHEA:15053]

Sub-pathway: N(2)-formyl-N(1)-(5-phospho-D-ribosyl)glycinamide from N(1)-(5-phospho-D-ribosyl)glycinamide (formate route)
Step 1 of 1: phosphoribosylglycinamide formyltransferase 2 (EC 6.3.1.21). Genes: purT (F9817_14340, A0A7X4RVC1)
  N(1)-(5-phospho-beta-D-ribosyl)glycinamide + formate + ATP = N(2)-formyl-N(1)-(5-phospho-beta-D-ribosyl)glycinamide + ADP + phosphate + H(+) [RHEA:24829]

Sub-pathway: 5-amino-1-(5-phospho-D-ribosyl)imidazole from N(2)-formyl-N(1)-(5-phospho-D-ribosyl)glycinamide
Step 1 of 2: phosphoribosylformylglycinamidine synthase (EC 6.3.5.3). Genes: purL (F9817_16690, A0A7X4LNM0)
  N(2)-formyl-N(1)-(5-phospho-beta-D-ribosyl)glycinamide + L-glutamine + ATP + H2O = 2-formamido-N(1)-(5-O-phospho-beta-D-ribosyl)acetamidine + L-glutamate + ADP + phosphate + H(+) [RHEA:17129]
Step 2 of 2: phosphoribosylformylglycinamidine cyclo-ligase (EC 6.3.3.1). Genes: purM (F9817_00270, A0A7X4LH61)
  2-formamido-N(1)-(5-O-phospho-beta-D-ribosyl)acetamidine + ATP = 5-amino-1-(5-phospho-beta-D-ribosyl)imidazole + ADP + phosphate + H(+) [RHEA:23032]

Sub-pathway: 5-amino-1-(5-phospho-D-ribosyl)imidazole-4-carboxylate from 5-amino-1-(5-phospho-D-ribosyl)imidazole (N5-CAIR route)
Step 1 of 2: 5-(carboxyamino)imidazole ribonucleotide synthase (EC 6.3.4.18). Genes: purK (F9817_11395, A0A7X4LKV1)
  5-amino-1-(5-phospho-beta-D-ribosyl)imidazole + hydrogencarbonate + ATP = 5-carboxyamino-1-(5-phospho-D-ribosyl)imidazole + ADP + phosphate + 2 H(+) [RHEA:19317]
Step 2 of 2: 5-(carboxyamino)imidazole ribonucleotide mutase (EC 5.4.99.18). Genes: purE (F9817_11390, A0A7X4LLJ7)
  5-carboxyamino-1-(5-phospho-D-ribosyl)imidazole + H(+) = 5-amino-1-(5-phospho-D-ribosyl)imidazole-4-carboxylate [RHEA:13193]

Sub-pathway: 5-amino-1-(5-phospho-D-ribosyl)imidazole-4-carboxamide from 5-amino-1-(5-phospho-D-ribosyl)imidazole-4-carboxylate
Step 1 of 2: phosphoribosylaminoimidazolesuccinocarboxamide synthase (EC 6.3.2.6). Genes: purC (F9817_10875, A0A7X4RV23)
  5-amino-1-(5-phospho-D-ribosyl)imidazole-4-carboxylate + L-aspartate + ATP = (2S)-2-[5-amino-1-(5-phospho-beta-D-ribosyl)imidazole-4-carboxamido]succinate + ADP + phosphate + 2 H(+) [RHEA:22628]
Step 2 of 2: adenylosuccinate lyase (EC 4.3.2.2). Genes: purB (F9817_18115, A0A7X4LNL7)
  (2S)-2-[5-amino-1-(5-phospho-beta-D-ribosyl)imidazole-4-carboxamido]succinate = 5-amino-1-(5-phospho-beta-D-ribosyl)imidazole-4-carboxamide + fumarate [RHEA:23920]
  N(6)-(1,2-dicarboxyethyl)-AMP = fumarate + AMP [RHEA:16853]

Sub-pathway: formate from 10-formyl-5,6,7,8-tetrahydrofolate
Step 1 of 1: formyltetrahydrofolate deformylase (EC 3.5.1.10). Genes: purU (F9817_09725, A0A7X4LKT8), purU (F9817_14695, A0A7X4LM63)
  (6R)-10-formyltetrahydrofolate + H2O = (6S)-5,6,7,8-tetrahydrofolate + formate + H(+) [RHEA:19833]

Pathway: IMP biosynthesis via de novo pathway (purine metabolism) in Vibrio eleionomae.
